L-tryptophan degradation VI (via tryptamine)

Organism: Zea mays Ms71
Source: MaizeGDB_E2P2_Ms71 E2P2 pathway table (computationally predicted pathway/genome database)

Reaction steps:
1. L-tryptophan + H+ => tryptamine + CO2 (EC 4.1.1.28, 4.1.1.105; AROMATIC-L-AMINO-ACID-DECARBOXYLASE-RXN)
   no enzyme is linked to this step in the database
2. tryptamine + H2O + dioxygen => ammonium + (indol-3-yl)acetaldehyde + hydrogen peroxide (EC 1.4.3.4; RXN-1401)
   no enzyme is linked to this step in the database
3. (indol-3-yl)acetaldehyde + dioxygen + H2O => H+ + (indol-3-yl)acetate + hydrogen peroxide (EC 1.2.3.7; INDOLE-3-ACETALDEHYDE-OXIDASE-RXN)
   enzyme: indole-3-acetaldehyde oxidase, encoded by Zm00035ab061550, Zm00035ab061580, Zm00035ab061590, Zm00035ab212450, Zm00035ab220010, Zm00035ab312020, Zm00035ab316450, Zm00035ab327700, Zm00035ab428030

Genes (9): Zm00035ab061550, Zm00035ab061580, Zm00035ab061590, Zm00035ab212450, Zm00035ab220010, Zm00035ab312020, Zm00035ab316450, Zm00035ab327700, Zm00035ab428030

Identifier: PWY-3181
Pathway class: Alkaloid Biosynthesis; Nitrogen-Containing Secondary Compound Biosynthesis; L-tryptophan Degradation
Linked pathways: tryptamine -> tryptamine + secologanin <=> 3-α(S)-strictosidine + H2O
Evidence in the reference record: experimental
References: PMID 4036551

Summary (from the reference record of this pathway):
Tryptamine is an important molecule in eukaryotes. In mammals, tryptamine is an endogenous neuroactive metabolite of tryptophan, with behavioral, physiological and pharmacological effects [PMID 8098507]. In plants, tryptamine is a merging point of primary and secondary metabolism. Tryptamine, which is derived from tryptophan by the action of tryptophan decarboxylase, provides the indole unit of monoterpenoid-indole and derived alkaloids, many of which are psychoactive [PMID 8868227, 9490777]. Tryptophan decarboxylase has been cloned from Catharanthus roseus, and overexpressed in Nicotiana tabacum; it resulted in high tryptamine levels, and resistance to whitefly [PMID 12228625]. The pathway is widely spread in plants and fungi [PMID 8868227], but little information is available about tryptamine in bacterial metabolism. Mitoma and Udenfriend [PMID 14423022] have demonstrated that strains of Streptococcus faecalis possess tryptophan decarboxylase activity, transforming tryptophan to tryptamine. However, since their enzyme preparation also had tyrosine and phenylalanine decarboxylase activity, and taking into account the very high Km that enzyme had for tryptophan (13 mM), they were not sure whether tryptophan decarboxylation in that organism was a result of a distinct enzyme or an activity of aromatic L-amino acid decarboxylase (EC 4.1.1.28). Perley and Stowe [PMID 4960870] demonstrated production of tryptamine from tryptophan by Bacillus cereus strain KVT. The enzyme required pyridoxal phosphate as a cofactor, and had an optimum pH of 8.0. Buki et al [PMID 4036551] isolated and partially purified a tryptophan decarboxylase from another Bacillus strain. Nakazawa et al detected an aromatic L-amino acid decarboxylase in several bacterial species, which was highly active against tryptophan, forming tryptamine [PMID 4441405]. The highest activity was detected in several Micrococcus species. The carboxylase was produced constitutively, but was repressed by high concentrations of tryptamine. It has been suggested that the soil bacterium Azospirillum brasilense, which lives in association with the roots of grasses and cereals, possesses a pathway for the production of IAA from tryptophan via tryptamine [PMID 11129057]. The organism was able to convert tryptamine, which was added to the growth medium, to IAA, but no enzyme has been identified.
